One subsystem of Gemmobacter-aquarius (paromita98/RECONSTRUCTION-OF-GENOME-SCALE-METABOLIC-MODEL), a genome-scale metabolic model of Paragemmobacter aquarius: 5 reactions and 1 gene.

reaction | equation | compartment | EC | gene rule | PMID
GTP 7,8-8,9-dihydrolase | H2O + GTP => 2 H+ + Formate + 7,8-Dihydroneopterin 3'-triphosphate | cytosol | 3.5.4.16 | NZ_CP028918_1_2381297_2380371 | -
formamidopyrimidine nucleoside triphosphate amidohydrolase | H2O + Formamidopyrimidine nucleoside triphosphate <=> H+ + Formate + 2,5-Diaminopyrimidine nucleoside triphosphate | cytosol | 3.5.4.16 | NZ_CP028918_1_2381297_2380371 | -
2,5-Diaminopyrimidine nucleoside triphosphate mutase | 2,5-Diaminopyrimidine nucleoside triphosphate <=> 2,5-Diamino-6-(5'-triphosphoryl-3',4'-trihydroxy-2'-oxopentyl)- amino-4-oxopyrimidine | cytosol | 3.5.4.16 | NZ_CP028918_1_2381297_2380371 | -
2-Amino-4-hydroxy-6-(erythro-1,2,3-trihydroxypropyl) dihydropteridine triphosphate hydrolase | 2,5-Diamino-6-(5'-triphosphoryl-3',4'-trihydroxy-2'-oxopentyl)- amino-4-oxopyrimidine => H2O + 7,8-Dihydroneopterin 3'-triphosphate | cytosol | 3.5.4.16 | NZ_CP028918_1_2381297_2380371 | -
GTP 8,9-hydrolase | H2O + GTP => H+ + Formamidopyrimidine nucleoside triphosphate | cytosol | 3.5.4.16 | NZ_CP028918_1_2381297_2380371 | -

Subsystem: tetrahydromonapterin biosynthesis